A KEGG organism pathway
Organism: Aerococcus mictus (Prokaryotes > Bacteria > Bacilli > Aerococcus)
Projected from a reference pathway through KEGG orthologs, so not all of it need apply to this organism.
Only part of this genome's gene assignments is listed here.

Reactions
L-Methionine => S-Adenosyl-L-methionine. Orthophosphate + Diphosphate + S-Adenosyl-L-methionine <=> ATP + L-Methionine + H2O (R00177, EC 2.5.1.6). Catalysed by S-adenosylmethionine synthetase: metK (DBT49_0002410).

Name of this pathway: Biosynthesis of various plant secondary metabolites - Aerococcus mictus
KEGG pathway amit00999
Class: Metabolism > Biosynthesis of other secondary metabolites
